Erythritol degradation in Thalassorhabdomicrobium marinisediminis

Class: Carbohydrate metabolism. Proteins placed by automatic annotation (unreviewed entries).

Member: L-erythrulose-1-phosphate isomerase (EC 5.3.1.33). Genes: tpiA (DC363_12545, A0A2T7FVE6)
  L-erythrulose 1-phosphate = D-erythrulose 4-phosphate [RHEA:49588]
